One subsystem of Gut microbiome atlas model msp_0524, a genome-scale metabolic model of Mordavella sp. Marseille-P3756 (metagenomic species pangenome msp_0524): 4 reactions.
The model file names no subsystems; reactions are grouped by the subsystem or pathway that their identifiers have in BiGG, VMH, KEGG or MetaCyc, so a group may be only a fragment of its pathway.

1. Acetyl-CoA:acetyl-CoA C-acetyltransferase, EC 2.3.1.16, 2.3.1.9
   CoA + Acetoacetyl-CoA => 2 Acetyl-CoA  (cytosol)

2. (S)-3-Hydroxybutanoyl-CoA:NAD+ oxidoreductase, EC 1.1.1.35, 1.1.1.211
   NADH + H+ + Acetoacetyl-CoA => NAD + (S)-3-Hydroxybutyryl-CoA  (cytosol)

3. primary_alcohol:NAD+ oxidoreductase, EC 1.1.1.1, 1.1.1.71
   NADH + H+ + RCHO => NAD + 1-Alcohol  (cytosol)

4. Rubredoxin:NAD+ oxidoreductase, EC 1.18.1.1, 1.18.1.4
   NAD + Reduced rubredoxin <=> NADH + H+ + Oxidized rubredoxin  (cytosol)

Subsystem: Fatty Acid Degradation